# Inositol phosphate metabolism - Paenibacillus woosongensis
KEGG pathway pwn00562
Organism: Paenibacillus woosongensis (Prokaryotes > Bacteria > Bacilli > Paenibacillus)
Projected from a reference pathway through KEGG orthologs, so not all of it need apply to this organism.
Class: Metabolism > Carbohydrate metabolism

[Reactions]
1D-myo-Inositol 3-phosphate => myo-Inositol. 1D-myo-Inositol 3-phosphate + H2O <=> myo-Inositol + Orthophosphate (R01187, EC 3.1.3.25). Catalysed by myo-inositol-1(or 4)-monophosphatase: QNH46_04135, QNH46_09935.
Inositol 1-phosphate => myo-Inositol. Inositol 1-phosphate + H2O <=> myo-Inositol + Orthophosphate (R01185, EC 3.1.3.25). Catalysed by myo-inositol-1(or 4)-monophosphatase: QNH46_04135, QNH46_09935.
myo-Inositol <=> 2,4,6/3,5-Pentahydroxycyclohexanone. myo-Inositol + NAD+ <=> 2,4,6/3,5-Pentahydroxycyclohexanone + NADH + H+ (R01183, EC 1.1.1.18). Catalysed by myo-inositol 2-dehydrogenase / D-chiro-inositol 1-dehydrogenase: QNH46_22835.
Glycerone phosphate => D-Glyceraldehyde 3-phosphate. D-Glyceraldehyde 3-phosphate <=> Glycerone phosphate (R01015, EC 5.3.1.1). Catalysed by triosephosphate isomerase (TIM): tpiA (QNH46_00980).
myo-Inositol 4-phosphate => myo-Inositol. myo-Inositol 4-phosphate + H2O <=> myo-Inositol + Orthophosphate (R01186, EC 3.1.3.25). Catalysed by myo-inositol-1(or 4)-monophosphatase: QNH46_04135, QNH46_09935.
1D-chiro-Inositol <=> 1-Keto-D-chiro-inositol. 1D-chiro-Inositol + NAD+ <=> 1-Keto-D-chiro-inositol + NADH + H+ (R09951, EC 1.1.1.369). Catalysed by myo-inositol 2-dehydrogenase / D-chiro-inositol 1-dehydrogenase: QNH46_22835.
